RNA degradation - Branchiostoma floridae (Florida lancelet)
KEGG pathway bfo03018
Organism: Branchiostoma floridae (Florida lancelet) (Eukaryotes > Animals > other Chordates > Cephalochordates)
Genes are placed on KEGG's reference pathway by orthology. The organism may not use every step.
Class: Genetic Information Processing > Folding, sorting and degradation

The correct processing, quality control and turnover of cellular RNA molecules are critical to many aspects in the expression of genetic information. In eukaryotes, two major pathways of mRNA decay exist and both pathways are initiated by poly(A) shortening of the mRNA. In the 5' to 3' pathway, this is followed by decapping which then permits the 5' to 3' exonucleolytic degradation of transcripts. In the 3' to 5' pathway, the exosome, a large multisubunit complex, plays a key role. The exosome exists in archaeal cells, too. In bacteria, endoribonuclease E, a key enzyme involved in RNA decay and processing, organizes a protein complex called degradosome. RNase E or R interacts with the phosphate-dependent exoribonuclease polynucleotide phosphorylase, DEAD-box helicases, and additional factors in the RNA-degrading complex.

## Interactions and regulation (reference wiring, genes placed by orthology)
  Key: -> activation, -| inhibition, => induced expression, =| repressed expression, --- binding, -+- dissociation, ..> indirect effect, -/- lost interaction, ... state change.
  118425036 [PAN2] --- 118418895 [PAN3]
  118404252 [PABPC] --- 118404250 [TOB]/118429097 [TOB]
  118404252 [PABPC] -> 118418895 [PAN3] (binding/association)
  118404252 [PABPC] -> 118419395 [CNOT7_8]

## Genes
  118421283: m7GpppX diphosphatase-like isoform X1 [K12584; EC 3.6.1.59]
  118408923: exosome complex component CSL4-like [K07573]
  118422067: exosome complex component RRP4-like [K03679]
  118432466: exosome complex component RRP40-like [K03681]
  118419563: exosome complex component RRP43-like [K12586]
  118405079: exosome complex component MTR3-like [K12587]
  118418398: exosome complex component RRP42-like [K12589]
  118417027: exosome complex component RRP41-like [K11600]
  118430967: exosome complex component RRP46-like [K12590]
  118418789: exosome complex component RRP45-like isoform X1 [K03678]
  118419575: exosome complex exonuclease RRP44-like [K12585; EC 3.1.13.-]
  118430414: exosome component 10-like [K12591; EC 3.1.13.-]
  118420032: nuclear nucleic acid-binding protein C1D-like [K12592]
  118417948: M-phase phosphoprotein 6-like [K12593]
  118410048: DIS3-like exonuclease 1 [K18681; EC 3.1.13.-]
  118417142: terminal nucleotidyltransferase 4B-like isoform X1 [K03514; EC 2.7.7.19]
  118411297: zinc finger CCHC domain-containing protein 7-like isoform X1 [K12597]
  118431630: exosome RNA helicase MTR4-like [K12598; EC 5.6.2.6]
  118422040: LOW QUALITY PROTEIN: helicase SKI2W-like [K12599; EC 5.6.2.6]
  118409911: tetratricopeptide repeat protein 37-like isoform X1 [K12600]
  118411265: WD repeat-containing protein 61-like isoform X1 [K12602]
  118410983: CCR4-NOT transcription complex subunit 6-like isoform X1 [K12603; EC 3.1.13.4]
  118417178: CCR4-NOT transcription complex subunit 1-like isoform X1 [K12604]
  118429077: CCR4-NOT transcription complex subunit 2-like [K12605]
  118429124: CCR4-NOT transcription complex subunit 3-like isoform X1 [K12580]
  118406870: CCR4-NOT transcription complex subunit 4-like [K10643; EC 2.3.2.27]
  118419395: CCR4-NOT transcription complex subunit 7-like [K12581]
  118408337: CCR4-NOT transcription complex subunit 9 [K12606]
  118417509: CCR4-NOT transcription complex subunit 10-like [K12607]
  118430895: ATP-dependent DNA/RNA helicase DHX36-like [K14442; EC 5.6.2.6]
  118428912: poly(A)-specific ribonuclease PARN-like [K01148; EC 3.1.13.4]
  118421253: poly(A)-specific ribonuclease PNLDC1-like [K01148; EC 3.1.13.4]
  118404250: maternal B9.10 protein-like [K14443]
  118429097: protein Tob1-like [K14443]
  118404252: polyadenylate-binding protein 4-like isoform X1 [K13126]
  118425036: PAN2-PAN3 deadenylation complex catalytic subunit PAN2-like [K12571; EC 3.1.13.4]
  118418895: PAN2-PAN3 deadenylation complex subunit pan3-like [K12572]
  118415801: mRNA-decapping enzyme 1A-like [K12611; EC 3.-.-.-]
  118410364: m7GpppN-mRNA hydrolase-like [K12613; EC 3.6.1.62]
  118422589: probable ATP-dependent RNA helicase ddx6 isoform X1 [K12614; EC 5.6.2.7]
  118404671: enhancer of mRNA-decapping protein 3-like [K12615]
  118417145: enhancer of mRNA-decapping protein 4-like isoform X1 [K12616]
  118406584: protein PAT1 homolog 1-like isoform X1 [K12617]
  118407933: 5'-3' exoribonuclease 1-like [K12618; EC 3.1.13.-]
  118430419: 5'-3' exoribonuclease 1-like isoform X1 [K12618; EC 3.1.13.-]
  118411812: 5'-3' exoribonuclease 2-like isoform X1 [K12619; EC 3.1.13.-]
  118416522: U8 snoRNA-decapping enzyme-like isoform X1 [K16855; EC 3.6.1.62, 3.6.1.64]
  118413242: U6 snRNA-associated Sm-like protein LSm1 [K12620]
  118421550: U6 snRNA-associated Sm-like protein LSm2 [K12621]
  118416443: U6 snRNA-associated Sm-like protein LSm3 [K12622]
  118430554: U6 snRNA-associated Sm-like protein LSm4 [K12623]
  118405717: U6 snRNA-associated Sm-like protein LSm5 [K12624]
  118409356: U6 snRNA-associated Sm-like protein LSm6 [K12625]
  118415538: U6 snRNA-associated Sm-like protein LSm8 [K12627]
  118430643: enolase-like [K01689; EC 4.2.1.11]
  118423362: polyribonucleotide nucleotidyltransferase 1, mitochondrial-like [K00962; EC 2.7.7.8]
  118404079: ATP-dependent DNA helicase Q-like SIM [K03654; EC 5.6.2.4]
  118408077: ATP-dependent DNA helicase Q-like SIM [K03654; EC 5.6.2.4]
  118426164: ATP-dependent DNA helicase Q-like SIM [K03654; EC 5.6.2.4]
  118423303: ATP-dependent DNA helicase Q-like 3 [K03654; EC 5.6.2.4]
  118405158: ATP-dependent 6-phosphofructokinase, muscle type-like [K00850; EC 2.7.1.11]
  118408458: stress-70 protein, mitochondrial-like [K04043]
  118424526: 60 kDa heat shock protein, mitochondrial-like [K04077; EC 5.6.1.7]
